KBase model GCF_001021975.1: Purine metabolism
Organism: Chryseobacterium gallinarum
50 reactions and 42 genes.
The model file names no subsystems; reactions are grouped by the subsystem or pathway that their identifiers have in BiGG, VMH, KEGG or MetaCyc, so a group may be only a fragment of its pathway.

- H2O + Guanosine 3',5'-bis(diphosphate) → PPi + GDP in the cytosol. guanosine-3',5'-bis(diphosphate) 3'-diphosphohydrolase (EC 3.1.7.2), encoded by OK18_RS15610 and OK18_RS18085.
- ATP + AMP + H+ ⇌ 2 ADP in the cytosol. ATP:AMP phosphotransferase (EC 2.7.4.3), encoded by OK18_RS13160.
- H+ + 5'-Phosphoribosyl-4-carboxy-5-aminoimidazole → CO2 + AIR in the cytosol. 1-(5-Phospho-D-ribosyl)-5-amino-4-imidazolecarboxylate carboxy-lyase (EC 4.1.1.21), encoded by (OK18_RS01245 and OK18_RS01275) or OK18_RS01275 or OK18_RS01245.
- ATP + 5'-Phosphoribosylformylglycinamidine ⇌ ADP + Phosphate + H+ + AIR in the cytosol. 2-(Formamido)-N1-(5-phosphoribosyl)acetamidine cyclo-ligase (ADP-forming) (EC 6.3.3.1), encoded by OK18_RS15375.
- 5-Hydroxy-2-oxo-4-ureido-2,5-dihydro-1H-imidazole-5-carboxylate → CO2 + (R)-Allantoin in the cytosol. rxn04457, no gene assigned.
- H2O + L-Glutamine + PRPP → PPi + L-Glutamate + H+ + 5-Phosphoribosylamine in the cytosol. 5-phosphoribosylamine:diphosphate phospho-alpha-D-ribosyltransferase (glutamate-amidating) (EC 2.4.2.14), encoded by OK18_RS17575.
- ATP + Glycine + 5-Phosphoribosylamine → ADP + Phosphate + H+ + GAR in the cytosol. 5-Phospho-D-ribosylamine:glycine ligase (ADP-forming) (EC 6.3.4.13), encoded by OK18_RS15390.
- 10-Formyltetrahydrofolate + GAR ⇌ H+ + Tetrahydrofolate + N-Formyl-GAR in the cytosol. 10-Formyltetrahydrofolate:5'-phosphoribosylglycinamide formyltransferase (EC 2.1.2.2), encoded by OK18_RS15380.
- 10-Formyltetrahydrofolate + AICAR ⇌ Tetrahydrofolate + FAICAR in the cytosol. 10-Formyltetrahydrofolate:5'-phosphoribosyl-5-amino-4-imidazolecarboxamide formyltransferase (EC 2.1.2.3), encoded by OK18_RS15385.
- H2O + IMP ⇌ FAICAR in the cytosol. IMP 1,2-hydrolase (decyclizing) (EC 2.1.2.3, 3.5.4.10), encoded by OK18_RS15385.
- H2O + ATP + L-Glutamine + N-Formyl-GAR → ADP + Phosphate + L-Glutamate + H+ + 5'-Phosphoribosylformylglycinamidine in the cytosol. 5'-Phosphoribosylformylglycinamide:L-glutamine amido-ligase (ADP-forming) (EC 6.3.5.3), encoded by OK18_RS20215.
- ATP + GDP ⇌ ADP + GTP in the cytosol. ATP:GDP phosphotransferase (EC 2.7.4.6), encoded by OK18_RS16500.
- H2O + AMP → Phosphate + Adenosine in the cytosol. Adenosine 5'-monophosphate phosphohydrolase (EC 3.1.3.5), encoded by OK18_RS11990 and OK18_RS11995.
- Phosphate + Adenosine ⇌ Adenine + Ribose 1-phosphate in the cytosol. Adenosine:phosphate alpha-D-ribosyltransferase (EC 2.4.2.1), encoded by OK18_RS16750 and OK18_RS04785 and OK18_RS11715.
- PRPP + Adenine → PPi + AMP + H+ in the cytosol. AMP:diphosphate phospho-D-ribosyltransferase (EC 2.4.2.7, 2.4.2.8), encoded by OK18_RS08565.
- Phosphate + Deoxyadenosine ⇌ Adenine + deoxyribose-1-phosphate in the cytosol. Deoxyadenosine:orthophosphate ribosyltransferase (EC 2.4.2.1), encoded by OK18_RS16750 and OK18_RS04785 and OK18_RS11715.
- Phosphate + Deoxyguanosine ⇌ Guanine + deoxyribose-1-phosphate in the cytosol. Deoxyguanosine:orthophosphate ribosyltransferase (EC 2.4.2.1, 2.4.2.4), encoded by OK18_RS16750 and OK18_RS04785 and OK18_RS11715.
- Phosphate + Guanosine ⇌ Guanine + Ribose 1-phosphate in the cytosol. guanosine:phosphate alpha-D-ribosyltransferase (EC 2.4.2.1, 2.4.2.15), encoded by OK18_RS16750 and OK18_RS04785 and OK18_RS11715.
- PRPP + Guanine → PPi + H+ + GMP in the cytosol. GMP:diphosphate 5-phospho-alpha-D-ribosyltransferase (EC 2.4.2.22, 2.4.2.7, 2.4.2.8), encoded by OK18_RS13165.
- NADPH + 2 H+ + GMP → NADP + NH3 + IMP in the cytosol. inosine-5'-phosphate:NADP+ oxidoreductase (aminating) (EC 1.6.6.8, 1.7.1.7), encoded by OK18_RS07690.
- GTP + L-Aspartate + IMP → Phosphate + GDP + 2 H+ + Adenylosuccinate in the cytosol. IMP:L-aspartate ligase (GDP-forming) (EC 6.3.4.4), encoded by OK18_RS05320 and OK18_RS07530 and OK18_RS13180.
- Adenylosuccinate ⇌ AMP + Fumarate in the cytosol. N6-(1,2-dicarboxyethyl)AMP AMP-lyase (fumarate-forming) (EC 4.3.2.2), encoded by OK18_RS20230.
- SAICAR ⇌ H+ + Fumarate + AICAR in the cytosol. 1-(5'-Phosphoribosyl)-5-amino-4-(N-succinocarboxamide)-imidazole AMP-lyase (EC 4.3.2.2), encoded by OK18_RS20230.
- H2O + IMP → Phosphate + Inosine in the cytosol. Inosine 5'-monophosphate phosphohydrolase (EC 3.1.3.5, 3.1.3.99), encoded by OK18_RS11990 and OK18_RS11995.
- Phosphate + Inosine ⇌ HYXN + Ribose 1-phosphate in the cytosol. inosine:phosphate alpha-D-ribosyltransferase (EC 2.4.2.1, 2.4.2.15), encoded by OK18_RS16750 and OK18_RS04785 and OK18_RS11715.
- PRPP + HYXN → PPi + H+ + IMP in the cytosol. IMP:diphosphate phospho-D-ribosyltransferase (EC 2.4.2.8), encoded by OK18_RS13165.
- H2O + NAD + IMP ⇌ NADH + H+ + XMP in the cytosol. IMP:NAD+ oxidoreductase (EC 1.1.1.205), encoded by OK18_RS05845.
- H2O + ATP + L-Glutamine + XMP → PPi + AMP + L-Glutamate + 3 H+ + GMP in the cytosol. Xanthosine-5'-phosphate:L-glutamine amido-ligase (AMP-forming) (EC 6.3.5.2), encoded by OK18_RS15395.
- H2O + GMP → Phosphate + Guanosine in the cytosol. Guanosine 5'-monophosphate phosphohydrolase (EC 3.1.3.5), encoded by OK18_RS11990 and OK18_RS11995.
- ATP + H+ + GMP ⇌ ADP + GDP in the cytosol. ATP:GMP phosphotransferase (EC 2.7.4.8), encoded by OK18_RS03525.
- H2O + XMP → Phosphate + Xanthosine in the cytosol. Xanthosine 5'-phosphate phosphohydrolase (EC 3.1.3.5), encoded by OK18_RS11990 and OK18_RS11995.
- Phosphate + Xanthosine ⇌ XAN + Ribose 1-phosphate in the cytosol. Xanthosine:orthophosphate ribosyltransferase (EC 2.4.2.-, 2.4.2.1), encoded by OK18_RS16750 and OK18_RS04785 and OK18_RS11715.
- PRPP + XAN → PPi + H+ + XMP in the cytosol. XMP:pyrophosphate phosphoribosyltransferase (EC 2.4.2.22, 2.4.2.8), encoded by OK18_RS13165.
- Phosphate + Deoxyinosine ⇌ HYXN + deoxyribose-1-phosphate in the cytosol. Deoxyinosine:orthophosphate ribosyltransferase (EC 2.4.2.1, 2.4.2.4), encoded by OK18_RS16750 and OK18_RS04785 and OK18_RS11715.
- ATP + L-Aspartate + 5'-Phosphoribosyl-4-carboxy-5-aminoimidazole → ADP + Phosphate + H+ + SAICAR in the cytosol. 1-(5-Phosphoribosyl)-5-amino-4-carboxyimidazole:L-aspartate ligase (ADP-forming) (EC 6.3.2.6), encoded by OK18_RS17580.
- ATP + IDP ⇌ ADP + ITP in the cytosol. ATP:IDP phosphotransferase (EC 2.7.4.6), encoded by OK18_RS16500.
- ADP + trdrd → H2O + dADP + trdox in the cytosol. 2'-Deoxyadenosine 5'-diphosphate:oxidized-thioredoxin 2'-oxidoreductase (EC 1.17.4.1), encoded by OK18_RS02725 or OK18_RS02735.
- ATP + H+ + dAMP ⇌ ADP + dADP in the cytosol. ATP:dAMP phosphotransferase (EC 2.7.4.11, 2.7.4.3), encoded by OK18_RS13160.
- ATP + dADP ⇌ ADP + dATP in the cytosol. ATP:dADP phosphotransferase (EC 2.7.4.6), encoded by OK18_RS16500.
- ATP + Sulfate ⇌ PPi + APS in the cytosol. ATP:sulfate adenylyltransferase (EC 2.7.7.4), encoded by OK18_RS08135 or OK18_RS08140.
- ATP + GTP ⇌ AMP + 2 H+ + Guanosine 5'-triphosphate,3'-diphosphate in the cytosol. ATP:GTP 3'-diphosphotransferase (EC 2.7.6.5), encoded by OK18_RS15610.
- H2O + 2 H+ + Urea → CO2 + 2 NH3 in the cytosol. Urea amidohydrolase (EC 3.5.1.5), encoded by (OK18_RS01020 and OK18_RS01010 and OK18_RS01015) or (OK18_RS00990 and OK18_RS00985 and OK18_RS00995 and OK18_RS01000).
- GDP + trdrd → H2O + dGDP + trdox in the cytosol. 2'-Deoxyguanosine 5'-diphosphate:oxidized-thioredoxin 2'-oxidoreductase (EC 1.17.4.1), encoded by OK18_RS02725 or OK18_RS02735.
- ATP + H+ + dGMP ⇌ ADP + dGDP in the cytosol. ATP:(d)GMP phosphotransferase (EC 2.7.4.12, 2.7.4.8), encoded by OK18_RS03525.
- ATP + dGDP ⇌ ADP + dGTP in the cytosol. ATP:dGDP phosphotransferase (EC 2.7.4.6), encoded by OK18_RS16500.
- H2O + dGTP ⇌ Deoxyguanosine + Triphosphate in the cytosol. dGTP triphosphohydrolase (EC 3.1.5.1), encoded by OK18_RS02520 and OK18_RS19890.
- ATP + Deoxyguanosine ⇌ ADP + H+ + dGMP in the cytosol. ATP:deoxyguanosine 5'-phosphotransferase (EC 2.7.1.113), encoded by OK18_RS20285.
- H2O + dGMP → Phosphate + Deoxyguanosine in the cytosol. 2'-Deoxyguanosine 5'-monophosphate phosphohydrolase (EC 3.1.3.5), encoded by OK18_RS11990 and OK18_RS11995.
- ATP + Deoxyadenosine ⇌ ADP + H+ + dAMP in the cytosol. ATP:deoxyadenosine 5'-phosphotransferase (EC 2.7.1.76), encoded by OK18_RS20285.
- H2O + dAMP → Phosphate + Deoxyadenosine in the cytosol. 2'-Deoxyadenosine 5'-monophosphate phosphohydrolase (EC 3.1.3.5), encoded by OK18_RS11990 and OK18_RS11995.

Genes: OK18_RS13165, OK18_RS16750, OK18_RS04785, OK18_RS11715, OK18_RS20230, OK18_RS15610, OK18_RS18085, OK18_RS07690, OK18_RS13160, OK18_RS11990, OK18_RS11995, OK18_RS01245, OK18_RS01275, OK18_RS15395, OK18_RS20285, OK18_RS08565, OK18_RS17575, OK18_RS16500, OK18_RS05320, OK18_RS07530, OK18_RS13180, OK18_RS02520, OK18_RS19890, OK18_RS03525, OK18_RS17580, OK18_RS15385, OK18_RS15390, OK18_RS02725, OK18_RS02735, OK18_RS08135, OK18_RS08140, OK18_RS01020, OK18_RS01010, OK18_RS01015, OK18_RS00990, OK18_RS00985, OK18_RS00995, OK18_RS01000, OK18_RS15375, OK18_RS05845, OK18_RS20215, OK18_RS15380